Organism: Shimia litoralis. Proteins placed by automatic annotation (unreviewed entries).

Sub-pathway: 1-deoxy-D-xylulose 5-phosphate from D-glyceraldehyde 3-phosphate and pyruvate
Step 1 of 1: 1-deoxy-D-xylulose-5-phosphate synthase (EC 2.2.1.7). Genes: dxs (FAP39_15045, A0A4U7MVR4)
  D-glyceraldehyde 3-phosphate + pyruvate + H(+) = 1-deoxy-D-xylulose 5-phosphate + CO2 [RHEA:12605]

Pathway: 1-deoxy-D-xylulose 5-phosphate biosynthesis (metabolic intermediate biosynthesis) in Shimia litoralis.
